Regulon: maker-scaffold14142-snap-gene-0.36 targets
Species: Eragrostis tef
Database: PlantRegMap
Method: promoter motif matches that lie in conserved elements or pass the FunTFBS conservation filter

Targets with a functional binding site (FunTFBS) (9):
augustus_masked-scaffold146-abinit-gene-1.0, maker-scaffold11546-snap-gene-0.43, maker-scaffold1372-augustus-gene-1.35, maker-scaffold15925-snap-gene-0.8, maker-scaffold1931-augustus-gene-1.35, maker-scaffold2205-snap-gene-1.40, maker-scaffold2488-augustus-gene-0.28, maker-scaffold3010-snap-gene-0.34, snap_masked-scaffold1675-abinit-gene-1.3

Targets with a motif in a conserved element (47):
augustus_masked-scaffold1302-abinit-gene-0.4, augustus_masked-scaffold1336-abinit-gene-1.3, augustus_masked-scaffold3265-abinit-gene-0.1, augustus_masked-scaffold3622-abinit-gene-0.5, augustus_masked-scaffold5714-abinit-gene-1.2, augustus_masked-scaffold6241-abinit-gene-0.7, maker-scaffold10287-augustus-gene-0.36, maker-scaffold105-snap-gene-1.51, maker-scaffold1071-augustus-gene-0.31, maker-scaffold11664-augustus-gene-0.8, maker-scaffold11892-augustus-gene-0.10, maker-scaffold11926-snap-gene-0.33, maker-scaffold1272-snap-gene-1.50, maker-scaffold1292-augustus-gene-2.13, maker-scaffold1433-augustus-gene-2.32, maker-scaffold2571-augustus-gene-0.27, maker-scaffold3223-snap-gene-0.40, maker-scaffold3400-augustus-gene-0.34, maker-scaffold3652-augustus-gene-0.39, maker-scaffold3688-augustus-gene-2.32, maker-scaffold3705-augustus-gene-2.43, maker-scaffold3793-augustus-gene-0.19, maker-scaffold3958-augustus-gene-2.29, maker-scaffold404-augustus-gene-2.40, maker-scaffold4353-snap-gene-0.36,
maker-scaffold466-augustus-gene-2.20, maker-scaffold4983-augustus-gene-0.27, maker-scaffold51-augustus-gene-3.49, maker-scaffold5212-augustus-gene-0.5, maker-scaffold5466-augustus-gene-0.24, maker-scaffold5640-snap-gene-0.33, maker-scaffold5893-augustus-gene-0.15, maker-scaffold6472-augustus-gene-2.10, maker-scaffold6491-augustus-gene-0.22, maker-scaffold7488-augustus-gene-0.22, maker-scaffold783-snap-gene-1.57, maker-scaffold7842-snap-gene-1.37, maker-scaffold806-snap-gene-1.48, maker-scaffold8186-augustus-gene-0.39, maker-scaffold9472-augustus-gene-0.32, maker-scaffold954-augustus-gene-0.43, maker-scaffold9608-snap-gene-0.32, snap_masked-scaffold11450-abinit-gene-0.12, snap_masked-scaffold3159-abinit-gene-1.33, snap_masked-scaffold4940-abinit-gene-0.17, snap_masked-scaffold6641-abinit-gene-0.11, snap_masked-scaffold738-abinit-gene-0.23
